One subsystem of Lelliottia_amnigena_S20_bc20_testmultiplegenomes (TheMEMOLab/SalmonMicrobialGenomeAtlas_SMGA), a genome-scale metabolic model of Lelliottia amnigena: 7 reactions and 8 genes.
The model file names no subsystems; reactions are grouped by the subsystem or pathway that their identifiers have in BiGG, VMH, KEGG or MetaCyc, so a group may be only a fragment of its pathway.

- NADP+ + 5,6,7,8-Tetrahydrofolate <=> H+ + NADPH + 7,8-Dihydrofolate in the cytosol. 5 6 7 8 tetrahydrofolate NADP plus oxidoreductase (EC 1.5.1.3), encoded by (Lelliottia_amnigena_S20_bc20__testmultiplegenomes.RAST.CDS.6674 or Lelliottia_amnigena_S20_bc20__testmultiplegenomes.RAST.CDS.6673) or (Lelliottia_amnigena_S20_bc20__testmultiplegenomes.RAST.CDS.5269 or Lelliottia_amnigena_S20_bc20__testmultiplegenomes.RAST.CDS.5270).
- NADP+ + 7,8-Dihydrofolate <=> H+ + NADPH + Folate in the cytosol. dihydrofolate NADP plus oxidoreductase (EC 1.5.1.3), encoded by (Lelliottia_amnigena_S20_bc20__testmultiplegenomes.RAST.CDS.6673 or Lelliottia_amnigena_S20_bc20__testmultiplegenomes.RAST.CDS.6674) or (Lelliottia_amnigena_S20_bc20__testmultiplegenomes.RAST.CDS.5269 or Lelliottia_amnigena_S20_bc20__testmultiplegenomes.RAST.CDS.5270).
- NADP+ + 5-Methyltetrahydrofolate <=> H+ + NADPH + 5,10-Methylenetetrahydrofolate in the cytosol. 5 methyltetrahydrofolate NADP plus oxidoreductase (EC 1.5.1.20), encoded by Lelliottia_amnigena_S20_bc20__testmultiplegenomes.RAST.CDS.4105.
- NADP+ + 5,10-Methylenetetrahydrofolate <=> NADPH + 5,10-Methenyltetrahydrofolate in the cytosol. 5 10 methylenetetrahydrofolate NADP plus oxidoreductase (EC 1.5.1.5), encoded by Lelliottia_amnigena_S20_bc20__testmultiplegenomes.RAST.CDS.14.
- H2O + 5,10-Methenyltetrahydrofolate <=> H+ + 10-Formyltetrahydrofolate in the cytosol. 5 10 Methenyltetrahydrofolate 5 hydrolase decyclizing (EC 3.5.4.9), encoded by Lelliottia_amnigena_S20_bc20__testmultiplegenomes.RAST.CDS.14.
- 2 H+ + 5,6,7,8-Tetrahydrofolate + N2-Formyl-N1-(5-phospho-D-ribosyl)glycinamide <=> H2O + 5,10-Methenyltetrahydrofolate + N1-(5-Phospho-D-ribosyl)glycinamide in the cytosol. R04326 (EC 2.1.2.2), encoded by Lelliottia_amnigena_S20_bc20__testmultiplegenomes.RAST.CDS.921.
- ATP + 5-Formyltetrahydrofolate => ADP + Phosphate + 5,10-Methenyltetrahydrofolate in the cytosol. 5 Formyltetrahydrofolate cyclo ligase ADP forming (EC 6.3.3.2), encoded by Lelliottia_amnigena_S20_bc20__testmultiplegenomes.RAST.CDS.2861.

Subsystem: One carbon pool by folate